glycogen degradation II in Chrysoparadoxa australica
Subsystem of phaeogem Chrysoparadoxa australica, a genome-scale metabolic model of Chrysoparadoxa australica. It holds 5 reactions and 22 genes.

reaction | equation | compartment | EC | gene rule | PMID
ATP:D-glucose 6-phosphotransferase | D-glucopyranose + ATP -> D-glucopyranose 6-phosphate + ADP + H+ | cytosol | - | (C_australica_Contig_675_5_1) or (C_australica_Contig_1274_6_1) or (C_australica_Contig_47_9_2) or (C_australica_Contig_561_7_1) or (C_australica_Contig_2041_3_1) or (C_australica_Contig_4008_1_1) or (C_australica_Contig_2041_3_1 and C_australica_Contig_4008_1_1) | -
phosphoglucomutase | α-D-glucopyranose 1-phosphate <-> D-glucopyranose 6-phosphate | cytosol | - | (C_australica_Contig_94_14_3) or (C_australica_Contig_99_15_1) or (C_australica_Contig_1388_4_1) or (C_australica_Contig_560_6_1) or (C_australica_Contig_613_4_3) or (C_australica_Contig_13521_1_1) or (C_australica_Contig_6329_1_1) or (C_australica_Contig_94_14_3 and C_australica_Contig_6355_1_1) or (C_australica_Contig_1690_2_1) or (C_australica_Contig_15745_1_1) or (C_australica_Contig_17626_1_1) | -
glycogen phosphorylase | a glycogen + phosphate -> an α-limit dextrin + α-D-glucopyranose 1-phosphate | cytosol | - | (C_australica_Contig_8459_1_1) or (C_australica_Contig_40_5_1) | -
RXN-19947 | an α-limit dextrin -> a debranched α-limit dextrin | cytosol | - | (C_australica_Contig_103_4_1) or (C_australica_Contig_5158_1_1) or (C_australica_Contig_4123_1_1) | -
maltodextrin phosphorylase | a debranched α-limit dextrin + phosphate -> α-D-glucopyranose 1-phosphate | cytosol | - | (C_australica_Contig_8459_1_1) or (C_australica_Contig_40_5_1) | -